Solute transport > carrier-mediated transport > CDF superfamily > CDF family > manganese cation transporter (Mn-CDF)
Populus trichocarpa, MapMan bin assignment (PLAZA 5.0)

Identifier: 24.2.9.2.2
Parent bin: Solute transport > carrier-mediated transport > CDF superfamily > CDF family

Genes assigned to this bin (10):
- LOC112327808 (metal tolerance protein 4)
- LOC18102654 (metal tolerance protein 10)
- LOC18102656 (metal tolerance protein 10)
- LOC7455748 (metal tolerance protein 4)
- LOC7458610 (metal tolerance protein 11)
- LOC7461379 (metal tolerance protein 4)
- LOC7462150 (metal tolerance protein 10)
- LOC7469798 (metal tolerance protein 11)
- LOC7481602 (metal tolerance protein 9)
- Potri.001G010200
